Organism: Homo sapiens

Predicted complexes listed under this subunit:
TRIM38, GPR137B, SMC2, KLKB1, TYK2, NCAPD3, NCAPH, NCAPD2, NCAPH2, NCAPG2, [this subunit], DUS3L, NCAPG, SMC4 [hu.MAP3]

Subunit: ARPC1A